MapMan bin: Nutrient uptake > metal homeostasis > copper > regulation > copper homeostasis regulator (SPL7)
Species: Marchantia polymorpha
Database: MapMan bin assignment (PLAZA 5.0)
Identifier: 25.4.3.1.1
Parent bin: Nutrient uptake > metal homeostasis > copper > regulation

Genes assigned to this bin (1):
- Mapoly0008s0031
